UDP-alpha-D-xylose biosynthesis in Mongoliibacter ruber

Class: Nucleotide-sugar biosynthesis. Proteins placed by automatic annotation (unreviewed entries).

Other members. Genes: CLW00_11478 (A0A2T0WEN0)
